Organism: Musa acuminata

Inferred computationally, by protein orthology, from the curated rice pathway; names of forms and residue numbers follow that pathway's proteins.

Steps:

(1) sulfate+ATP->diphosphate+adenosine 5'-phosphosulfate
Equation: ATP + SO4(2-) → APS + diphosphate
Takes place in: plastid stroma
Enzyme or catalyst: Homologues of sulfate adenylyltransferase (LOC_OS03G53230.1), sulfate adenylyltransferase (ATP) activity (EC 2.7.7.4)
Where:
  SO4(2-) = sulfate
  APS = 5'-adenylyl sulfate(2-)
  Homologues of sulfate adenylyltransferase (LOC_OS03G53230.1) = any of Ma01_g07600, Ma08_g27570, Ma00_g01420

Genes (3): Ma00_g01420, Ma01_g07600, Ma08_g27570

Name of the pathway: Sulfate activation for sulfonation
Plant Reactome R-MAC-1119529; GO: 3'-phosphoadenosine 5'-phosphosulfate biosynthetic process (GO:0050428)

Parent pathway: Inorganic nutrients metabolism